oxalate degradation VI

Organism: Citrus sinensis
Source: SweetorangeCyc enzyme list, placed on PMN pathways by enzyme name (computationally predicted pathway/genome database)

Identifier: PWY-7985
Pathway class: Oxalate Degradation
Evidence in the reference record: computational

Summary (from the reference record of this pathway):
Oxalate is the most oxidized two-carbon compound. It is made in high concentrations by some plants and fungi and can reach high micromolar concentrations in soil. Oxalate is toxic to mammals but is metabolized by many bacteria and plants by various pathways. In high concentrations, it causes death in humans and animals because of its corrosive effects, while smaller amounts can cause various pathological disorders, including hyperoxaluria, calcium oxalate stones, pyridoxine deficiency, and even renal failure. In oxalate-accumulating plants, calcium oxalate crystal accumulation occurs in specialized idioblast cells. The crystals are thought to deter herbivore feeding [PMID 16514014] and may also serve a role in regulating free calcium levels [PMID 15862089]. EC 6.2.1.8, oxalate—CoA ligase, the key enzyme in this pathway, was originally reported from extracts of seeds from peas [PMID 13705596, 16655888] and eventually also from lupin, pumpkin and wheat germ [PMID 4288975]. The AAE3 gene that encodes the enzyme in Arabidopsis thaliana was discovered many years later. Assays with several carboxylic and fatty acids yielded very low activity, indicating that the enzyme is highly specific for oxalate. Two mutant strains were shown to have three-fold higher levels of oxalate compared with the wild type and to have reduced and delayed germination, indicating that the enzyme is required in Arabidopsis for oxalate degradation [PMID 22447686]. Studies of the orthologous enzyme from yeast suggested that the enzyme catalyzes the first step in an oxalate degradation pathway. Since no other oxalate degrading enzymes such as EC 4.1.1.2, oxalate decarboxylase, or EC 1.2.3.4, oxalate oxidase, have been found in yeast, the AAE3-dependent pathway of oxalate degradation may be the sole pathway of degrading oxalate to CO2 in yeast [PMID 24291261].

Reactions in order:
1. coenzyme A + oxalate + ATP => oxalyl-CoA + diphosphate + AMP (EC 6.2.1.8; OXALATE--COA-LIGASE-RXN)
   enzyme: oxalate--CoA ligase, encoded by ORANGE1.1G009867M.G, ORANGE1.1G046701M.G
2. H+ + oxalyl-CoA => CO2 + formyl-CoA (EC 4.1.1.8; OXALYL-COA-DECARBOXYLASE-RXN)
   no enzyme is linked to this step in the database
3. H2O + formyl-CoA => H+ + formate + coenzyme A (EC 3.1.2.10; FORMYL-COA-HYDROLASE-RXN)
   no enzyme is linked to this step in the database
4. formate + NAD+ => CO2 + NADH (EC 1.17.1.9; 1.2.1.2-RXN)
   enzyme: formate dehydrogenase, encoded by ORANGE1.1G021995M.G

Genes (3): ORANGE1.1G009867M.G, ORANGE1.1G046701M.G, ORANGE1.1G021995M.G
